UDP-α-D-galacturonate biosynthesis II (from D-galacturonate)

Organism: Eucalyptus grandis
Source: EgrandisCyc enzyme list, placed on PMN pathways by enzyme name (computationally predicted pathway/genome database)

Reaction steps:
1. aldehydo-D-galacturonate <=> D-galactopyranuronate (RXN-14753; spontaneous)
2. D-galactopyranuronate + ATP => H+ + α-D-galacturonate 1-phosphate + ADP (EC 2.7.1.44; GALACTURONOKINASE-RXN)
   enzyme: D-galacturonokinase, encoded by Eucgr.C02197
3. H+ + α-D-galacturonate 1-phosphate + UTP => UDP-α-D-galacturonate + diphosphate (RXN-3)
   no enzyme is linked to this step in the database

Genes (1): Eucgr.C02197

Identifier: PWY-4
Synonyms: UDP-D-galacturonate biosynthesis (salvage pathway)
Pathway class: UDP-sugar Biosynthesis
Linked pathways: UDP-α-D-galacturonate -> homogalacturonan biosynthesis
Evidence in the reference record: experimental
References: PMID 14479162, 13752745, 14479161

Summary (from the reference record of this pathway):
General Information: Galacturonate (GalA) is a major sugar residue of plant pectic polysaccharides and a minor component of some plant arabinogalactan proteins (Darvill et al., 1980; Yates et al., 1996). GalA is also found in various cell-surface polysaccharides of different Gram negative bacteria (for review see [PMID 15563616]). The existence of GalA is not restricted to Gram-negative bacteria being present in the capsular polysaccharide of the Gram-positive human pathogen type-I Streptococcus pneumoniae, as well as in certain polysaccharides of the Cyanobacterium spp.. The synthesis of GalA-containing polymers requires UDP-α-D-galacturonate (UDP-GalA). The formation of UDP-D-GalA occurs via two routes: a) a salvage pathway leading to the formation of UDP-D-GalA from free galacturonate (this pathway), and b) a de novo synthesis route involving the epimerisation of UDP-D-glucuronate by a UDP-D-glucuronate 4-epimerase (UDP-α-D-galacturonate biosynthesis I (from UDP-D-glucuronate)). In plants, the primary role of the sugar salvage pathways is presumed to be in the recycling of sugars derived from the turnover of macromolecules such as polysaccharides, galactolipids and proteoglycans, which have sugar components. Key Notes on the Enzymes: The galacturonokinase and UDP-D-galacturonate pyrophosphorylase activities characterizing this pathway have been found in plants from extracts of Phaseolus aureus; unfortunately, further enzymatic characterization is not available at this time.
